Organism: Nitrincola iocasae KXZD1103, genome GCF_008727795.1 (Gammaproteobacteria); 9 of 18 orthologous groups of one pathway present.

- Pgi, Glucose-6-phosphate isomerase (COG0166; EC 5.3.1.9): F5I99_RS06985 (WP_151054431.1, 545 aa)
- PfkA, 6-phosphofructokinase, ATP- or PPi-dependent (COG0205; EC 2.7.1.11;EC 2.7.1.90): F5I99_RS00640 (WP_191905910.1, 334 aa)
- Fba, Fructose bisphosphate aldolase, class II (COG0191; EC 4.1.2.13): F5I99_RS09370 (WP_151055382.1, 349 aa), F5I99_RS17055 (WP_151058112.1, 354 aa)
- TpiA, Triosephosphate isomerase (COG0149; EC 5.3.1.1): F5I99_RS02760 (WP_151053542.1, 260 aa)
- GapA, Glyceraldehyde-3-phosphate dehydrogenase (COG0057; EC 1.2.1.12): F5I99_RS08235 (WP_191905984.1, 479 aa), F5I99_RS09415 (WP_151055401.1, 333 aa), F5I99_RS17065 (WP_151058116.1, 343 aa), F5I99_RS18185 (WP_151058508.1, 336 aa)
- Pgk, 3-phosphoglycerate kinase (COG0126; EC 2.7.2.3): F5I99_RS17060 (WP_151058114.1, 389 aa)
- GpmI, Phosphoglycerate mutase, BPG-independent (COG0696; EC 5.4.2.12): F5I99_RS17850 (WP_151058395.1, 517 aa)
- Eno, Enolase (COG0148; EC 4.2.1.11): F5I99_RS15015 (WP_151057375.1, 431 aa)
- PykF, Pyruvate kinase (COG0469; EC 2.7.1.40): F5I99_RS00845 (WP_151053226.1, 478 aa), F5I99_RS09435 (WP_225307621.1, 477 aa)
Not found in this genome: Glk (COG0837), Hxk (COG5026), OxdD (COG2140), RbsK (COG0524), Pfk2 (COG4809), Fba1 (COG3588), FbaB (COG1830), GpmA (COG0588), ApgM (COG3635)

Pathway or system: Glycolysis.
